Organism: Sphingobium wenxiniae LL03. Proteins placed by automatic annotation (unreviewed entries).

Sub-pathway: protein N(6)-(lipoyl)lysine from octanoyl-[acyl-carrier-protein]
Step 1 of 2: lipoyl(octanoyl) transferase (EC 2.3.1.181). Genes: lipB (L485_10560, T0GLB2)
  octanoyl-[ACP] + L-lysyl-[protein] = N(6)-octanoyl-L-lysyl-[protein] + holo-[ACP] + H(+) [RHEA:17665]
Step 2 of 2: lipoyl synthase (EC 2.8.1.8). Genes: lipA (L485_20125, T0HKD2)
  [[Fe-S] cluster scaffold protein carrying a second [4Fe-4S](2+) cluster] + N(6)-octanoyl-L-lysyl-[protein] + 2 oxidized [2Fe-2S]-[ferredoxin] + 2 S-adenosyl-L-methionine + 4 H(+) = [[Fe-S] cluster scaffold protein] + N(6)-[(R)-dihydrolipoyl]-L-lysyl-[protein] + 4 Fe(3+) + 2 hydrogen sulfide + 2 5'-deoxyadenosine + 2 L-methionine + 2 reduced [2Fe-2S]-[ferredoxin] [RHEA:16585]

Pathway: protein lipoylation via endogenous pathway (protein modification) in Sphingobium wenxiniae LL03.
